AGORA2 Eubacterium limosum DSM 20543: Glycine, serine, alanine, and threonine metabolism
Organism: Eubacterium limosum DSM 20543
16 reactions and 23 genes.

reaction | equation | compartment | EC | gene rule | PMID
ASPKi: aspartate kinase, irreversible | L-aspartate + ATP → 4-Phospho-L-aspartate + ADP | cytosol | - | B2M23_RS13965 or B2M23_RS10305 or B2M23_RS10310 | -
ASAD: aspartate-semialdehyde dehydrogenase | L-Aspartate 4-semialdehyde + Nicotinamide adenine dinucleotide phosphate + hydrogenphosphate ⇌ 4-Phospho-L-aspartate + proton + Nicotinamide adenine dinucleotide phosphate - reduced | cytosol | 1.2.1.11 | B2M23_RS10330 | -
GCCb: glycine cleavage complex | S-Aminomethyldihydrolipoylprotein + 5,6,7,8-Tetrahydrofolate → Dihydrolipolprotein + 5,10-Methylenetetrahydrofolate + Ammonium | cytosol | 2.1.2.10 | (gcvH or gcvH or gcvH) and unknown gene | -
GCCc: glycine-cleavage complex | Dihydrolipolprotein + Nicotinamide adenine dinucleotide → proton + Lipoylprotein + Nicotinamide adenine dinucleotide - reduced | cytosol | 1.8.1.4 | lpdA or ((gcvH or gcvH or gcvH) and unknown genes and (gcvH or gcvH or gcvH)) | -
GHMT2r: Glycine Hydroxymethyltransferase, Reversible | L-serine + 5,6,7,8-Tetrahydrofolate ⇌ Glycine + Water + 5,10-Methylenetetrahydrofolate | cytosol | 2.1.2.1 | B2M23_RS10175 or B2M23_RS12055 or B2M23_RS00495 | -
GLYD: glycerate dehydrogenase | proton + 3-hydroxypyruvate + Nicotinamide adenine dinucleotide - reduced ⇌ D-glycerate + Nicotinamide adenine dinucleotide | cytosol | 1.1.1.29 | B2M23_RS04485 | -
GLYDy: Glycerate dehydrogenase (NADP) | proton + 3-hydroxypyruvate + Nicotinamide adenine dinucleotide phosphate - reduced ⇌ D-glycerate + Nicotinamide adenine dinucleotide phosphate | cytosol | 1.1.1.79, 1.1.1.81 | B2M23_RS04485 | -
HSDx: homoserine dehydrogenase (NADH) | L-homoserine + Nicotinamide adenine dinucleotide ⇌ L-Aspartate 4-semialdehyde + proton + Nicotinamide adenine dinucleotide - reduced | cytosol | 1.1.1.3 | B2M23_RS18995 or B2M23_RS13960 | -
HSDy: homoserine dehydrogenase (NADPH) | L-homoserine + Nicotinamide adenine dinucleotide phosphate ⇌ L-Aspartate 4-semialdehyde + proton + Nicotinamide adenine dinucleotide phosphate - reduced | cytosol | 1.1.1.3 | B2M23_RS13960 or B2M23_RS18995 | -
HSK: homoserine kinase | ATP + L-homoserine → ADP + proton + O-phosphonato-L-homoserine(2-) | cytosol | 2.7.1.39 | thrB | -
THRS: Threonine Synthase | Water + O-phosphonato-L-homoserine(2-) → hydrogenphosphate + L-threonine | cytosol | 4.2.3.1 | thrC | -
THRAi: Threonine aldolase | L-threonine → Acetaldehyde + Glycine | cytosol | - | B2M23_RS17595 | -
THRD_L: L-Threonine Deaminase | L-threonine → 2-Oxobutanoate + Ammonium | cytosol | 4.3.1.19 | ilvA | -
PGCDr: 3-Phospho-D-glycerateNAD+ 2-oxidoreductase | 3-Phospho-D-glycerate + Nicotinamide adenine dinucleotide ⇌ 3-phosphonatooxypyruvate(3-) + proton + Nicotinamide adenine dinucleotide - reduced | cytosol | 1.1.1.95 | B2M23_RS01225 or B2M23_RS10810 or B2M23_RS10555 or B2M23_RS02575 or B2M23_RS00270 | -
PSERT: Phosphoserine Transaminase | 3-phosphonatooxypyruvate(3-) + L-glutamate → 2-Oxoglutarate + O-Phospho-L-serine | cytosol | 2.6.1.52 | serC | -
SERD_D: d_Serine deaminase | D-serine → Ammonium + Pyruvate | cytosol | 4.3.1.18 | B2M23_RS00500 | -

Genes: B2M23_RS10330, B2M23_RS13965, B2M23_RS10305, B2M23_RS10310, gcvH, lpdA, B2M23_RS10175, B2M23_RS12055, B2M23_RS00495, B2M23_RS04485, B2M23_RS18995, B2M23_RS13960, thrB, B2M23_RS01225, B2M23_RS10810, B2M23_RS10555, B2M23_RS02575, B2M23_RS00270, serC, B2M23_RS00500, B2M23_RS17595, ilvA, thrC